Lipid IV(A) biosynthesis in Methylorubrum populi BJ001

Class: Glycolipid biosynthesis. Proteins placed by automatic annotation (unreviewed entries).

Sub-pathway: lipid IV(A) from (3R)-3-hydroxytetradecanoyl-[acyl-carrier-protein] and UDP-N-acetyl-alpha-D-glucosamine
Step 1 of 6: acyl-[acyl-carrier-protein]--UDP-N-acetylglucosamine O-acyltransferase (EC 2.3.1.129). Genes: lpxA (Mpop_5218, B1Z9S6)
  a (3R)-hydroxyacyl-[ACP] + UDP-N-acetyl-alpha-D-glucosamine = a UDP-3-O-[(3R)-3-hydroxyacyl]-N-acetyl-alpha-D-glucosamine + holo-[ACP] [RHEA:67812]
Step 2 of 6: UDP-3-O-acyl-N-acetylglucosamine deacetylase (EC 3.5.1.108). Genes: lpxC (Mpop_3134, B1ZGQ3)
  a UDP-3-O-[(3R)-3-hydroxyacyl]-N-acetyl-alpha-D-glucosamine + H2O = a UDP-3-O-[(3R)-3-hydroxyacyl]-alpha-D-glucosamine + acetate [RHEA:67816]
